Glyoxylate and dicarboxylate metabolism - Carettochelys insculpta (pitted-shelled turtle)
KEGG pathway ciz00630
Organism: Carettochelys insculpta (pitted-shelled turtle) (Eukaryotes > Animals > Reptiles > Testudines)
Derived from the reference map by orthology, which does not show that the pathway is active here.
Only part of this genome's gene assignments is listed here.
Class: Metabolism > Carbohydrate metabolism

Propanoyl-CoA metabolism, propanoyl-CoA => succinyl-CoA (module M00741, complete in this genome):
(1) Propanoyl-CoA => (S)-Methylmalonyl-CoA. ATP + Propanoyl-CoA + HCO3- <=> ADP + Orthophosphate + (S)-Methylmalonyl-CoA (R01859, EC 6.4.1.3). Catalysed by propionyl-CoA carboxylase alpha subunit: PCCA (142010954); propionyl-CoA carboxylase beta subunit: PCCB (142018252).
(2) (S)-Methylmalonyl-CoA => (R)-Methylmalonyl-CoA. (R)-Methylmalonyl-CoA <=> (S)-Methylmalonyl-CoA (R02765, EC 5.1.99.1). Catalysed by methylmalonyl-CoA/ethylmalonyl-CoA epimerase: MCEE (142019816).
(3) (R)-Methylmalonyl-CoA <=> Succinyl-CoA (R00833, EC 5.4.99.2). Catalysed by methylmalonyl-CoA mutase: MMUT (142011615).

Photorespiration (module M00532, partly present):
(1) D-Ribulose 1,5-bisphosphate => 2-Phosphoglycolate + 3-Phospho-D-glycerate. Reaction R03140.
(2) 2-Phosphoglycolate => Glycolate. 2-Phosphoglycolate + H2O <=> Glycolate + Orthophosphate (R01334, EC 3.1.3.18). Catalysed by phosphoglycolate phosphatase: PGP (142021923).
(3) Glycolate + Oxygen <=> Glyoxylate + Hydrogen peroxide (R00475, EC 1.1.3.15). Catalysed by (S)-2-hydroxy-acid oxidase: HAO1 (142010187), HAO2 (142016758).
(4) Hydrogen peroxide => Oxygen. 2 Hydrogen peroxide <=> Oxygen + 2 H2O (R00009, EC 1.11.1.6). Catalysed by catalase: CAT (142014619).
(5) From the product of step 3: Glyoxylate + L-Glutamate => 2-Oxoglutarate + Glycine. Glycine + 2-Oxoglutarate <=> Glyoxylate + L-Glutamate (R00372, EC 2.6.1.44). Catalysed by alanine-glyoxylate transaminase / (R)-3-amino-2-methylpropionate-pyruvate transaminase: AGXT2 (142013818); alanine-glyoxylate transaminase / serine-glyoxylate transaminase / serine-pyruvate transaminase: AGXT (142018360).
  Alternative to step 5: Glyoxylate => Glycine. L-Alanine + Glyoxylate <=> Pyruvate + Glycine (R00369, EC 2.6.1.44). Catalysed by alanine-glyoxylate transaminase / (R)-3-amino-2-methylpropionate-pyruvate transaminase: AGXT2; alanine-glyoxylate transaminase / serine-glyoxylate transaminase / serine-pyruvate transaminase: AGXT.
(6) Glycine => L-Serine. 5,10-Methylenetetrahydrofolate + Glycine + H2O <=> Tetrahydrofolate + L-Serine (R00945, EC 2.1.2.1). Catalysed by glycine hydroxymethyltransferase: SHMT2 (142003270), SHMT1 (142021469).
(7) L-Serine + Glyoxylate <=> Hydroxypyruvate + Glycine (R00588, EC 2.6.1.45). Catalysed by alanine-glyoxylate transaminase / serine-glyoxylate transaminase / serine-pyruvate transaminase: AGXT.
(8) Hydroxypyruvate => D-Glycerate. D-Glycerate + NAD+ <=> Hydroxypyruvate + NADH + H+ (R01388, EC 1.1.1.81). Catalysed by glyoxylate/hydroxypyruvate reductase: 142012977, GRHPR (142013316). Alternatively: D-Glycerate + NADP+ <=> Hydroxypyruvate + NADPH + H+ (R01392, EC 1.1.1.79, 1.1.1.81). Catalysed by glyoxylate/hydroxypyruvate reductase: 142012977, GRHPR.
(9) D-Glycerate => 3-Phospho-D-glycerate. Reaction R01514.
(10) From the product of step 7: Glycine => Ammonia. Glycine + Tetrahydrofolate + NAD+ <=> 5,10-Methylenetetrahydrofolate + Ammonia + CO2 + NADH + H+ (R01221, EC 1.4.1.27). Catalysed by glycine cleavage system P protein (glycine dehydrogenase): GLDC (142013477); dihydrolipoyl dehydrogenase: DLD (142024396); glycine cleavage system T protein (aminomethyltransferase): AMT (142019319); glycine cleavage system H protein: GCSH (142020823).

Glyoxylate cycle (module M00012, partly present):
(1) Acetyl-CoA + Oxaloacetate <=> Citrate. Citrate + CoA <=> Acetyl-CoA + H2O + Oxaloacetate (R00351, EC 2.3.3.1). Catalysed by citrate synthase: CS (142003055).
(2) Citrate <=> cis-Aconitate. Citrate <=> cis-Aconitate + H2O (R01325, EC 4.2.1.3). Catalysed by aconitate hydratase: ACO1 (142013386), ACO2 (142021320).
(3) cis-Aconitate <=> Isocitrate. Isocitrate <=> cis-Aconitate + H2O (R01900, EC 4.2.1.3). Catalysed by aconitate hydratase: ACO1, ACO2.
(4) Isocitrate => Glyoxylate. Reaction R00479.
(5) Acetyl-CoA + Glyoxylate => (S)-Malate. Reaction R00472 or R00473 then R10612.
(6) (S)-Malate <=> Oxaloacetate. (S)-Malate + NAD+ <=> Oxaloacetate + NADH + H+ (R00342, EC 1.1.1.37). Catalysed by malate dehydrogenase: MDH1 (142010867); malate dehydrogenase: MDH2 (142023008).

Further reactions:
  Acetyl-CoA => Acetoacetyl-CoA. 2 Acetyl-CoA <=> CoA + Acetoacetyl-CoA (R00238, EC 2.3.1.9). Catalysed by acetyl-CoA C-acetyltransferase: ACAT1 (142008061), ACAT2 (142011220).
  (2S)-Ethylmalonyl-CoA <=> (2R)-Ethylmalonyl-CoA (R09979, EC 5.1.99.1). Catalysed by methylmalonyl-CoA/ethylmalonyl-CoA epimerase: MCEE.
  Glycolate <=> Glyoxylate. Glycolate + NADP+ <=> Glyoxylate + NADPH + H+ (R00465, EC 1.1.1.79). Catalysed by glyoxylate/hydroxypyruvate reductase: 142012977, GRHPR.
  L-Glutamate => L-Glutamine. ATP + L-Glutamate + Ammonia <=> ADP + Orthophosphate + L-Glutamine (R00253, EC 6.3.1.2). Catalysed by glutamine synthetase: GLUL (142017459), 142023858.
  Hydroxypyruvate <=> 2-Hydroxy-3-oxopropanoate (R01394, EC 5.3.1.22). Catalysed by hydroxypyruvate isomerase: HYI (142018021).
  D-Glycerate => 2-Phospho-D-glycerate. D-Glycerate + ATP <=> 2-Phospho-D-glycerate + ADP (R08572, EC 2.7.1.165). Catalysed by glycerate 2-kinase: GLYCTK (142018947).
  Acetate => Acetyl-CoA. ATP + Acetate + CoA <=> AMP + Diphosphate + Acetyl-CoA (R00235, EC 6.2.1.1). Catalysed by acetyl-CoA synthetase: 142010780, 142014351, ACSS2 (142022166).
  4-Hydroxy-2-oxoglutarate <=> Pyruvate + Glyoxylate (R00470, EC 4.1.3.16). Catalysed by 4-hydroxy-2-oxoglutarate aldolase: HOGA1 (142015643).
  N-Formylderivatives => Formate. L-Formylkynurenine + H2O <=> Formate + L-Kynurenine (R01959, EC 3.5.1.9). Catalysed by arylformamidase: AFMID (142023386).

Modules complete in this genome:
  Propanoyl-CoA metabolism, propanoyl-CoA => succinyl-CoA (M00741)
  Glycine cleavage system (M00621)
